AMP biosynthesis via salvage pathway in Chryseobacterium phosphatilyticum

Class: Purine metabolism. Proteins placed by automatic annotation (unreviewed entries).

Sub-pathway: AMP from ADP
Step 1 of 1: adenylate kinase (EC 2.7.4.3). Genes: adk (C1631_012425, A0A316X518)
  AMP + ATP = 2 ADP [RHEA:12973]

Sub-pathway: AMP from adenine
Step 1 of 1: adenine phosphoribosyltransferase (EC 2.4.2.7). Genes: apt (C1631_017595, A0A316X6W0)
  AMP + diphosphate = 5-phospho-alpha-D-ribose 1-diphosphate + adenine [RHEA:16609]
